Organism: Paenibacillus lutrae. Proteins placed by automatic annotation (unreviewed entries).

Sub-pathway: L-valine from pyruvate
Step 1 of 4: acetolactate synthase (EC 2.2.1.6). Genes: ilvN (EDM21_04290, A0A7X3JY70), ilvB (EDM21_04285, A0A7X3JYB8)
  2 pyruvate + H(+) = (2S)-2-acetolactate + CO2 [RHEA:25249]
Step 2 of 4: ketol-acid reductoisomerase (NADP(+)) (EC 1.1.1.86); ketol-acid reductoisomerase [NAD(P)(+)] (EC 1.1.1.383). Genes: ilvC (EDM21_04295, A0A7X3JY97)
  (2R)-2,3-dihydroxy-3-methylbutanoate + NADP(+) = (2S)-2-acetolactate + NADPH + H(+) [RHEA:22068]
  (2R,3R)-2,3-dihydroxy-3-methylpentanoate + NADP(+) = (S)-2-ethyl-2-hydroxy-3-oxobutanoate + NADPH + H(+) [RHEA:13493]
Step 3 of 4: dihydroxy-acid dehydratase (EC 4.2.1.9). Genes: ilvD (EDM21_00905, A0A7X3JXP8)
  (2R,3R)-2,3-dihydroxy-3-methylpentanoate = (S)-3-methyl-2-oxopentanoate + H2O [RHEA:27694]
  (2R)-2,3-dihydroxy-3-methylbutanoate = 3-methyl-2-oxobutanoate + H2O [RHEA:24809]

Pathway: L-valine biosynthesis (amino-acid biosynthesis) in Paenibacillus lutrae.
